A KEGG organism pathway
Organism: Solidesulfovibrio sp. DCME (Prokaryotes > Bacteria > Thermodesulfobacteriota > Solidesulfovibrio)
Genes are placed on KEGG's reference pathway by orthology. The organism may not use every step.
Only part of this genome's gene assignments is listed here.

Genes:
flgB (ACP59X_01365): flagellar basal-body rod protein FlgB [K02387]
flgC (ACP59X_01370): flagellar basal-body rod protein FlgC [K02388]
flgG (ACP59X_15855): flagellar basal-body rod protein FlgG [K02392]
flgK (ACP59X_15825): flagellar hook-associated protein 1 [K02396]
flgM (ACP59X_15805): negative regulator of flagellin synthesis FlgM [K02398]
flhA (ACP59X_11385): flagellar biosynthesis protein FlhA [K02400]
flhB (ACP59X_11390): flagellar biosynthesis protein FlhB [K02401]
fliD (ACP59X_21930): flagellar hook-associated protein 2 [K02407]
fliE (ACP59X_01375): flagellar hook-basal body complex protein FliE [K02408]
fliF (ACP59X_01380): flagellar M-ring protein FliF [K02409]
fliM (ACP59X_10300): flagellar motor switch protein FliM [K02416]
fliP (ACP59X_23735): flagellar biosynthesis protein FliP [K02419]
fliQ (ACP59X_23740): flagellar biosynthesis protein FliQ [K02420]
ACP59X_14630: motility protein A [K02556]
rpoD (ACP59X_11635): RNA polymerase primary sigma factor [K03086]
rpoN (ACP59X_12815): RNA polymerase sigma-54 factor [K03092]

The pathway described above: Flagellar assembly - Solidesulfovibrio sp. DCME
KEGG pathway soli02040
Class: Cellular Processes > Cell motility
